Gluconeogenesis in Spirochaeta lutea

Class: Carbohydrate biosynthesis. Proteins placed by automatic annotation (unreviewed entries).

Member: glucose-6-phosphate isomerase (EC 5.3.1.9). Genes: pgi (DC28_03445, A0A098R105)
  alpha-D-glucose 6-phosphate = beta-D-fructose 6-phosphate [RHEA:11816]
Member: triose-phosphate isomerase (EC 5.3.1.1). Genes: tpiA (DC28_00360, A0A098R231)
  D-glyceraldehyde 3-phosphate = dihydroxyacetone phosphate [RHEA:18585]
